Photobacterium_phosphoreum_S20_bc16_testmultiplegenomes (TheMEMOLab/SalmonMicrobialGenomeAtlas_SMGA): Glutamate metabolism
Organism: Photobacterium phosphoreum
10 reactions and 19 genes.

- D-Glutamate ⇌ L-glutamate in the cytosol. glutamate racemase (EC 5.1.1.3), encoded by Photobacterium_phosphoreum_S20_bc16__testmultiplegenomes.RAST.CDS.1638.
- 2-Oxoglutarate + L-alanine ⇌ L-glutamate + Pyruvate in the cytosol. L-Alanine Transaminase (EC 2.6.1.2), encoded by Photobacterium_phosphoreum_S20_bc16__testmultiplegenomes.RAST.CDS.2616.
- ATP + L-glutamate + Ammonium → ADP + L-glutamine + H+ + phosphate in the cytosol. Glutamine Synthetase (EC 6.3.1.2), encoded by Photobacterium_phosphoreum_S20_bc16__testmultiplegenomes.RAST.CDS.1669.
- L-glutamine + H2O → L-glutamate + Ammonium in the cytosol. glutaminase (EC 1.4.1.13, 1.4.7.1, 3.5.1.2), encoded by (Photobacterium_phosphoreum_S20_bc16__testmultiplegenomes.RAST.CDS.2323 or Photobacterium_phosphoreum_S20_bc16__testmultiplegenomes.RAST.CDS.2201) or Photobacterium_phosphoreum_S20_bc16__testmultiplegenomes.RAST.CDS.1310 or (Photobacterium_phosphoreum_S20_bc16__testmultiplegenomes.RAST.CDS.1312 or Photobacterium_phosphoreum_S20_bc16__testmultiplegenomes.RAST.CDS.1311).
- L-glutamate + H+ → 4-Aminobutanoate + CO2 in the cytosol. Glutamate Decarboxylase (EC 4.1.1.15), encoded by Photobacterium_phosphoreum_S20_bc16__testmultiplegenomes.RAST.CDS.2322 or Photobacterium_phosphoreum_S20_bc16__testmultiplegenomes.RAST.CDS.55.
- L-glutamate + H2O + NAD+ → 2-Oxoglutarate + H+ + NADH + Ammonium in the cytosol. glutamate dehydrogenase (NAD) (EC 1.4.1.2, 1.4.1.3, 1.4.1.4), encoded by Photobacterium_phosphoreum_S20_bc16__testmultiplegenomes.RAST.CDS.302.
- L-glutamate + H2O + NADP+ ⇌ 2-Oxoglutarate + H+ + NADPH + Ammonium in the cytosol. glutamate dehydrogenase (NADP) (EC 1.4.1.13, 1.4.1.3, 1.4.1.4), encoded by (Photobacterium_phosphoreum_S20_bc16__testmultiplegenomes.RAST.CDS.4150 or Photobacterium_phosphoreum_S20_bc16__testmultiplegenomes.RAST.CDS.1364 or Photobacterium_phosphoreum_S20_bc16__testmultiplegenomes.RAST.CDS.3334 or Photobacterium_phosphoreum_S20_bc16__testmultiplegenomes.RAST.CDS.3754 or Photobacterium_phosphoreum_S20_bc16__testmultiplegenomes.RAST.CDS.1362) or (Photobacterium_phosphoreum_S20_bc16__testmultiplegenomes.RAST.CDS.1365 or Photobacterium_phosphoreum_S20_bc16__testmultiplegenomes.RAST.CDS.1363).
- 2 L-glutamate + NADP+ ⇌ 2-Oxoglutarate + L-glutamine + H+ + NADPH in the cytosol. L-Glutamate:NADP+ oxidoreductase (transaminating), encoded by (Photobacterium_phosphoreum_S20_bc16__testmultiplegenomes.RAST.CDS.1362 or Photobacterium_phosphoreum_S20_bc16__testmultiplegenomes.RAST.CDS.1364 or Photobacterium_phosphoreum_S20_bc16__testmultiplegenomes.RAST.CDS.3334 or Photobacterium_phosphoreum_S20_bc16__testmultiplegenomes.RAST.CDS.3754 or Photobacterium_phosphoreum_S20_bc16__testmultiplegenomes.RAST.CDS.4150) and (Photobacterium_phosphoreum_S20_bc16__testmultiplegenomes.RAST.CDS.1363 or Photobacterium_phosphoreum_S20_bc16__testmultiplegenomes.RAST.CDS.1365).
- 1-Pyrroline-5-carboxylate + 2 H2O + NADP+ ⇌ L-glutamate + H+ + NADPH in the cytosol. (S)-1-pyrroline-5-carboxylate:NADP+ oxidoreductase, encoded by Photobacterium_phosphoreum_S20_bc16__testmultiplegenomes.RAST.CDS.3834.
- L-Glutamate 5-semialdehyde + H2O + NAD+ → L-glutamate + 2 H+ + NADH in the cytosol. 1-pyrroline-5-carboxylate dehydrogenase (EC 1.2.1.88, 1.5.1.12), encoded by Photobacterium_phosphoreum_S20_bc16__testmultiplegenomes.RAST.CDS.3834.